One subsystem of AGORA2 Murimonas intestini DSM 26524, a genome-scale metabolic model of Murimonas intestini DSM 26524, version 2.01: 87 reactions and 10 genes.
Reactions are grouped by the subsystem they have in other AGORA2 strains.

- proton + Malonyl-[acyl-carrier protein] + Octanoyl-ACP (n-C8:0ACP) => 3-Oxodecanoyl-[acyl-carrier protein] + acyl carrier protein + Carbon dioxide in the cytoplasm. 3-oxoacyl-[acyl-carrier-protein] synthase (n-C10:0) (EC 2.3.1.41), encoded by C7383_RS11485 and unknown gene.
- 3-Oxodecanoyl-[acyl-carrier protein] + proton + Nicotinamide adenine dinucleotide phosphate - reduced <=> (R)-3-Hydroxydecanoyl-[acyl-carrier protein] + Nicotinamide adenine dinucleotide phosphate in the cytoplasm. 3-oxoacyl-[acyl-carrier-protein] reductase (n-C10:0) (EC 1.1.1.100), encoded by C7383_RS11480 or C7383_RS09475 or C7383_RS21810 or C7383_RS14345 or C7383_RS17885 or C7383_RS09935 or C7383_RS15210.
- 10-methyl-undecanoyl-ACP + proton + Malonyl-[acyl-carrier protein] => 12-methyl-3-oxo-tridecanoyl-ACP + acyl carrier protein + Carbon dioxide in the cytoplasm. 10-methyl-undecanoyl-ACPmalonyl-[acyl-carrier-protein] C-acyltransferase (decarboxylating) (EC 2.3.1.41), encoded by C7383_RS11485 and unknown gene.
- 12-methyl-3-oxo-tridecanoyl-ACP + proton + Nicotinamide adenine dinucleotide phosphate - reduced <=> 12-methyl-3-hydroxy-tridecanoyl-ACP + Nicotinamide adenine dinucleotide phosphate in the cytoplasm. 12-methyl-3-oxo-tridecanoyl-ACPNADP+ oxidoreductase (EC 1.1.1.100), encoded by C7383_RS17885 or C7383_RS09935 or C7383_RS15210 or C7383_RS14345 or C7383_RS21810 or C7383_RS09475 or C7383_RS11480.
- Decanoyl-ACP (n-C10:0ACP) + proton + Malonyl-[acyl-carrier protein] => 3-Oxododecanoyl-[acyl-carrier protein] + acyl carrier protein + Carbon dioxide in the cytoplasm. 3-oxoacyl-[acyl-carrier-protein] synthase (n-C12:0) (EC 2.3.1.41), encoded by C7383_RS11485 and unknown gene.
- 3-Oxododecanoyl-[acyl-carrier protein] + proton + Nicotinamide adenine dinucleotide phosphate - reduced <=> (R)-3-Hydroxydodecanoyl-[acyl-carrier protein] + Nicotinamide adenine dinucleotide phosphate in the cytoplasm. 3-oxoacyl-[acyl-carrier-protein] reductase (n-C12:0) (EC 1.1.1.100), encoded by C7383_RS15210 or C7383_RS17885 or C7383_RS09935 or C7383_RS14345 or C7383_RS21810 or C7383_RS09475 or C7383_RS11480.
- 12-methyl-tridecanoyl-ACP + proton + Malonyl-[acyl-carrier protein] => 14-methyl-3-oxo-pentadecanoyl-ACP + acyl carrier protein + Carbon dioxide in the cytoplasm. 12-methyl-tridecanoyl-ACPmalonyl-[acyl-carrier-protein] C-acyltransferase (decarboxylating) (EC 2.3.1.41), encoded by unknown gene and C7383_RS11485.
- 14-methyl-3-oxo-pentadecanoyl-ACP + proton + Nicotinamide adenine dinucleotide phosphate - reduced <=> 14-methyl-3-hydroxy-pentadecanoyl-ACP + Nicotinamide adenine dinucleotide phosphate in the cytoplasm. 14-methyl-3-oxo-pentadecanoyl-ACPNADP+ oxidoreductase (EC 1.1.1.100), encoded by C7383_RS15210 or C7383_RS17885 or C7383_RS09935 or C7383_RS21810 or C7383_RS14345 or C7383_RS09475 or C7383_RS11480.
- Dodecanoyl-ACP (n-C12:0ACP) + proton + Malonyl-[acyl-carrier protein] => 3-Oxotetradecanoyl-[acyl-carrier protein] + acyl carrier protein + Carbon dioxide in the cytoplasm. 3-oxoacyl-[acyl-carrier-protein] synthase (n-C14:0) (EC 2.3.1.41), encoded by unknown gene and C7383_RS11485.
- 3-Oxotetradecanoyl-[acyl-carrier protein] + proton + Nicotinamide adenine dinucleotide phosphate - reduced <=> (R)-3-Hydroxytetradecanoyl-[acyl-carrier protein] + Nicotinamide adenine dinucleotide phosphate in the cytoplasm. 3-oxoacyl-[acyl-carrier-protein] reductase (n-C14:0) (EC 1.1.1.100), encoded by C7383_RS17885 or C7383_RS09935 or C7383_RS15210 or C7383_RS11480 or C7383_RS09475 or C7383_RS14345 or C7383_RS21810.
- proton + Malonyl-[acyl-carrier protein] + Myristoyl-ACP (n-C14:0ACP) => 3-Oxohexadecanoyl-[acyl-carrier protein] + acyl carrier protein + Carbon dioxide in the cytoplasm. 3-oxoacyl-[acyl-carrier-protein] synthase (n-C16:0) (EC 2.3.1.41), encoded by unknown gene and C7383_RS11485.
- 3-Oxohexadecanoyl-[acyl-carrier protein] + proton + Nicotinamide adenine dinucleotide phosphate - reduced <=> R-3-hydroxypalmitoyl-[acyl-carrier protein] + Nicotinamide adenine dinucleotide phosphate in the cytoplasm. 3-oxoacyl-[acyl-carrier-protein] reductase (n-C16:0) (EC 1.1.1.100), encoded by C7383_RS09935 or C7383_RS17885 or C7383_RS15210 or C7383_RS11480 or C7383_RS09475 or C7383_RS21810 or C7383_RS14345.
- proton + Malonyl-[acyl-carrier protein] + Palmitoyl-ACP (n-C16:0ACP) => 3-Oxooctadecanoyl-[acyl-carrier protein] + acyl carrier protein + Carbon dioxide in the cytoplasm. 3-oxoacyl-[acyl-carrier-protein] synthase (n-C18:0) (EC 2.3.1.41), encoded by C7383_RS11485 and unknown gene.
- 3-Oxooctadecanoyl-[acyl-carrier protein] + proton + Nicotinamide adenine dinucleotide phosphate - reduced <=> (R)-3-Hydroxyoctadecanoyl-[acyl-carrier protein] + Nicotinamide adenine dinucleotide phosphate in the cytoplasm. 3-oxoacyl-[acyl-carrier-protein] reductase (n-C18:0) (EC 1.1.1.100), encoded by C7383_RS11480 or C7383_RS09475 or C7383_RS21810 or C7383_RS14345 or C7383_RS09935 or C7383_RS17885 or C7383_RS15210.
- 2-methylpropionyl-ACP,isobutyryl-ACP + proton + Malonyl-[acyl-carrier protein] => 4-methyl-3-oxo-pentanoyl-ACP + acyl carrier protein + Carbon dioxide in the cytoplasm. 2-methylpropionyl-ACPmalonyl-[acyl-carrier-protein] C-acyltransferase (decarboxylating) (EC 2.3.1.41), encoded by C7383_RS11485 and unknown gene.
- 4-methyl-3-oxo-pentanoyl-ACP + proton + Nicotinamide adenine dinucleotide phosphate - reduced <=> 4-methyl-3-hydroxy-pentanoyl-ACP + Nicotinamide adenine dinucleotide phosphate in the cytoplasm. 4-methyl-3-oxo-pentanoyl-ACPNADP+ oxidoreductase (EC 1.1.1.100), encoded by C7383_RS09935 or C7383_RS17885 or C7383_RS15210 or C7383_RS14345 or C7383_RS21810 or C7383_RS11480 or C7383_RS09475.
- 3-methylbutanoyl-ACP,isovaleryl-ACP + proton + Malonyl-[acyl-carrier protein] => 5-methyl-3-oxo-hexanoyl-ACP + acyl carrier protein + Carbon dioxide in the cytoplasm. 3-methylbutanoyl-ACPmalonyl-[acyl-carrier-protein] C-acyltransferase (decarboxylating) (EC 2.3.1.41), encoded by C7383_RS11485 and unknown gene.
- 5-methyl-3-oxo-hexanoyl-ACP + proton + Nicotinamide adenine dinucleotide phosphate - reduced <=> 5-methyl-3-hydroxy-hexanoyl-ACP + Nicotinamide adenine dinucleotide phosphate in the cytoplasm. 5-methyl-3-oxo-hexanoyl-ACPNADP+ oxidoreductase (EC 1.1.1.100), encoded by C7383_RS09935 or C7383_RS17885 or C7383_RS15210 or C7383_RS09475 or C7383_RS11480 or C7383_RS21810 or C7383_RS14345.
- 5-methyl-3-hydroxy-hexanoyl-ACP => 5-methyl-trans-hex-2-enoyl-ACP + Water in the cytoplasm. 5-methyl-3-hydroxy-hexanoyl-ACP hydro-lyase (EC 4.2.1.59), no gene assigned.
- 5-methyl-trans-hex-2-enoyl-ACP + proton + Nicotinamide adenine dinucleotide phosphate - reduced => 5-methyl-hexanoyl-ACP + Nicotinamide adenine dinucleotide phosphate in the cytoplasm. 5mthex2eACP[c][e]:nad[c]P+ oxidoreductase (A-specific) (EC 1.3.1.10), no gene assigned.
- 5-methyl-hexanoyl-ACP + proton + Malonyl-[acyl-carrier protein] => 7-methyl-3-oxo-octanoyl-ACP + acyl carrier protein + Carbon dioxide in the cytoplasm. 5-methyl-hexanoyl-ACPmalonyl-[acyl-carrier-protein] C-acyltransferase (decarboxylating) (EC 2.3.1.41), encoded by unknown gene and C7383_RS11485.
- 7-methyl-3-oxo-octanoyl-ACP + proton + Nicotinamide adenine dinucleotide phosphate - reduced <=> 7-methyl-3-hydroxy-octanoyl-ACP + Nicotinamide adenine dinucleotide phosphate in the cytoplasm. 7-methyl-3-oxo-octanoyl-ACPNADP+ oxidoreductase (EC 1.1.1.100), encoded by C7383_RS11480 or C7383_RS09475 or C7383_RS21810 or C7383_RS14345 or C7383_RS17885 or C7383_RS09935 or C7383_RS15210.
- 7-methyl-3-hydroxy-octanoyl-ACP => 7-methyl-trans-oct-2-enoyl-ACP + Water in the cytoplasm. 7-methyl-3-hydroxy-octanoyl-ACP hydro-lyase (EC 4.2.1.59), no gene assigned.
- 7-methyl-trans-oct-2-enoyl-ACP + proton + Nicotinamide adenine dinucleotide phosphate - reduced => 7-methyl-octanoyl-ACP + Nicotinamide adenine dinucleotide phosphate in the cytoplasm. 7mtoct2eACP[c][e]:nad[c]P+ oxidoreductase (A-specific) (EC 1.3.1.10), no gene assigned.
- 7-methyl-octanoyl-ACP + proton + Malonyl-[acyl-carrier protein] => 9-methyl-3-oxo-decanoyl-ACP + acyl carrier protein + Carbon dioxide in the cytoplasm. 7-methyl-octanoyl-ACPmalonyl-[acyl-carrier-protein] C-acyltransferase (decarboxylating) (EC 2.3.1.41), encoded by C7383_RS11485 and unknown gene.
- 9-methyl-3-oxo-decanoyl-ACP + proton + Nicotinamide adenine dinucleotide phosphate - reduced <=> 9-methyl-3-hydroxy-decanoyl-ACP + Nicotinamide adenine dinucleotide phosphate in the cytoplasm. 9-methyl-3-oxo-decanoyl-ACPNADP+ oxidoreductase (EC 1.1.1.100), encoded by C7383_RS09475 or C7383_RS11480 or C7383_RS21810 or C7383_RS14345 or C7383_RS09935 or C7383_RS17885 or C7383_RS15210.
- 9-methyl-3-hydroxy-decanoyl-ACP => 9-methyl-trans-dec-2-enoyl-ACP + Water in the cytoplasm. 9-methyl-3-hydroxy-decanoyl-ACP hydro-lyase (EC 4.2.1.59), no gene assigned.
- 9-methyl-trans-dec-2-enoyl-ACP + proton + Nicotinamide adenine dinucleotide - reduced => 9-methyl-decanoyl-ACP + Nicotinamide adenine dinucleotide in the cytoplasm. 9-methyl-trans-dec-2-enoyl-ACPNAD+ oxidoreductase (A-specific) (EC 1.3.1.9), no gene assigned.
- 9-methyl-decanoyl-ACP + proton + Malonyl-[acyl-carrier protein] => 11-methyl-3-oxo-dodecanoyl-ACP + acyl carrier protein + Carbon dioxide in the cytoplasm. 9-methyl-decanoyl-ACPmalonyl-[acyl-carrier-protein] C-acyltransferase (decarboxylating) (EC 2.3.1.41), encoded by C7383_RS11485 and unknown gene.
- 11-methyl-3-oxo-dodecanoyl-ACP + proton + Nicotinamide adenine dinucleotide phosphate - reduced <=> 11-methyl-3-hydroxy-dodecanoyl-ACP + Nicotinamide adenine dinucleotide phosphate in the cytoplasm. 11-methyl-3-oxo-dodecanoyl-ACPNADP+ oxidoreductase (EC 1.1.1.100), encoded by C7383_RS17885 or C7383_RS09935 or C7383_RS15210 or C7383_RS09475 or C7383_RS11480 or C7383_RS21810 or C7383_RS14345.
- 11-methyl-3-hydroxy-dodecanoyl-ACP => 11-methyl-trans-dodec-2-enoyl-ACP + Water in the cytoplasm. 11-methyl-3-hydroxy-dodecanoyl-ACP hydro-lyase (EC 4.2.1.59), no gene assigned.
- 11-methyl-trans-dodec-2-enoyl-ACP + proton + Nicotinamide adenine dinucleotide - reduced => 11-methyl-dodecanoyl-ACP + Nicotinamide adenine dinucleotide in the cytoplasm. 11-methyl-trans-dodec-2-enoyl-ACPNAD+ oxidoreductase (A-specific) (EC 1.3.1.9), no gene assigned.
- 11-methyl-dodecanoyl-ACP + proton + Malonyl-[acyl-carrier protein] => 13-methyl-3-oxo-tetra-decanoyl-ACP + acyl carrier protein + Carbon dioxide in the cytoplasm. 11-methyl-dodecanoyl-ACPmalonyl-[acyl-carrier-protein] C-acyltransferase (decarboxylating) (EC 2.3.1.41), encoded by unknown gene and C7383_RS11485.
- 13-methyl-3-oxo-tetra-decanoyl-ACP + proton + Nicotinamide adenine dinucleotide phosphate - reduced <=> 13-methyl-3-hydroxy-tetra-decanoyl-ACP + Nicotinamide adenine dinucleotide phosphate in the cytoplasm. 13-methyl-3-oxo-tetra-decanoyl-ACPNADP+ oxidoreductase (EC 1.1.1.100), encoded by C7383_RS17885 or C7383_RS15210 or C7383_RS09935 or C7383_RS21810 or C7383_RS14345 or C7383_RS11480 or C7383_RS09475.
- 13-methyl-3-hydroxy-tetra-decanoyl-ACP => 13-methyl-trans-tetra-dec-2-enoyl-ACP + Water in the cytoplasm. 13-methyl-3-hydroxy-tetra-decanoyl-ACP hydro-lyase (EC 4.2.1.59), no gene assigned.
- 13-methyl-trans-tetra-dec-2-enoyl-ACP + proton + Nicotinamide adenine dinucleotide phosphate - reduced => 13-methyl-tetra-decanoyl-ACP + Nicotinamide adenine dinucleotide phosphate in the cytoplasm. 13mtmrs2eACP[c][e]:nad[c]P+ oxidoreductase (A-specific) (EC 1.3.1.10), no gene assigned.
- 13-methyl-tetra-decanoyl-ACP + proton + Malonyl-[acyl-carrier protein] => 15-methyl-3-oxo-hexa-decanoyl-ACP + acyl carrier protein + Carbon dioxide in the cytoplasm. 13-methyl-tetra-decanoyl-ACPmalonyl-[acyl-carrier-protein] C-acyltransferase (decarboxylating) (EC 2.3.1.41), encoded by C7383_RS11485 and unknown gene.
- 15-methyl-3-oxo-hexa-decanoyl-ACP + proton + Nicotinamide adenine dinucleotide phosphate - reduced <=> 15-methyl-3-hydroxy-hexa-decanoyl-ACP + Nicotinamide adenine dinucleotide phosphate in the cytoplasm. 15-methyl-3-oxo-hexa-decanoyl-ACPNADP+ oxidoreductase (EC 1.1.1.100), encoded by C7383_RS17885 or C7383_RS09935 or C7383_RS15210 or C7383_RS21810 or C7383_RS14345 or C7383_RS11480 or C7383_RS09475.
- 15-methyl-3-hydroxy-hexa-decanoyl-ACP => 15-methyl-trans-hexa-dec-2-enoyl-ACP + Water in the cytoplasm. 15-methyl-3-hydroxy-hexa-decanoyl-ACP hydro-lyase (EC 4.2.1.59), no gene assigned.
- 15-methyl-trans-hexa-dec-2-enoyl-ACP + proton + Nicotinamide adenine dinucleotide phosphate - reduced => 15-methyl-hexa-decanoyl-ACP + Nicotinamide adenine dinucleotide phosphate in the cytoplasm. 15mtpalm2eACP[c][e]:nad[c]P+ oxidoreductase (A-specific) (EC 1.3.1.10), no gene assigned.
- 2-methylbutanoyl-ACP,2-methylbutyryl-ACP + proton + Malonyl-[acyl-carrier protein] => 4-methyl-3-oxo-hexanoyl-ACP + acyl carrier protein + Carbon dioxide in the cytoplasm. 4-methyl-3-oxo-hexanoyl-ACPmalonyl-[acyl-carrier-protein] C-acyltransferase (decarboxylating) (EC 2.3.1.41), encoded by C7383_RS11485 and unknown gene.
- 4-methyl-3-oxo-hexanoyl-ACP + proton + Nicotinamide adenine dinucleotide phosphate - reduced <=> 4-methyl-3-hydroxy-hexanoyl-ACP + Nicotinamide adenine dinucleotide phosphate in the cytoplasm. 4-methyl-3-oxo-hexanoyl-ACPNADP+ oxidoreductase (EC 1.1.1.100), encoded by C7383_RS15210 or C7383_RS17885 or C7383_RS09935 or C7383_RS11480 or C7383_RS09475 or C7383_RS21810 or C7383_RS14345.
- 4-methyl-3-hydroxy-hexanoyl-ACP => 4-methyl-trans-hex-2-enoyl-ACP + Water in the cytoplasm. 4-methyl-3-hydroxy-hexanoyl-ACP hydro-lyase (EC 4.2.1.59), no gene assigned.
- 4-methyl-trans-hex-2-enoyl-ACP + proton + Nicotinamide adenine dinucleotide phosphate - reduced => 4-methyl-hexanoyl-ACP + Nicotinamide adenine dinucleotide phosphate in the cytoplasm. 4mthex2eACP[c][e]:nad[c]P+ oxidoreductase (A-specific) (EC 1.3.1.10), no gene assigned.
- 4-methyl-hexanoyl-ACP + proton + Malonyl-[acyl-carrier protein] => 6-methyl-3-oxo-octanoyl-ACP + acyl carrier protein + Carbon dioxide in the cytoplasm. 4-methyl-hexanoyl-ACPmalonyl-[acyl-carrier-protein] C-acyltransferase (decarboxylating) (EC 2.3.1.41), encoded by C7383_RS11485 and unknown gene.
- 6-methyl-3-oxo-octanoyl-ACP + proton + Nicotinamide adenine dinucleotide phosphate - reduced <=> 6-methyl-3-hydroxy-octanoyl-ACP + Nicotinamide adenine dinucleotide phosphate in the cytoplasm. 6-methyl-3-oxo-octanoyl-ACPNADP+ oxidoreductase (EC 1.1.1.100), encoded by C7383_RS14345 or C7383_RS21810 or C7383_RS09475 or C7383_RS11480 or C7383_RS09935 or C7383_RS17885 or C7383_RS15210.
- 6-methyl-3-hydroxy-octanoyl-ACP => 6-methyl-trans-oct-2-enoyl-ACP + Water in the cytoplasm. 6-methyl-3-hydroxy-octanoyl-ACP hydro-lyase (EC 4.2.1.59), no gene assigned.
- 6-methyl-trans-oct-2-enoyl-ACP + proton + Nicotinamide adenine dinucleotide - reduced => 6-methyl-octanoyl-ACP + Nicotinamide adenine dinucleotide in the cytoplasm. 6-methyl-trans-oct-2-enoyl-ACPNAD+ oxidoreductase (A-specific) (EC 1.3.1.9), no gene assigned.
- 6-methyl-octanoyl-ACP + proton + Malonyl-[acyl-carrier protein] => 8-methyl-3-oxo-decanoyl-ACP + acyl carrier protein + Carbon dioxide in the cytoplasm. 6-methyl-octanoyl-ACPmalonyl-[acyl-carrier-protein] C-acyltransferase (decarboxylating) (EC 2.3.1.41), encoded by C7383_RS11485 and unknown gene.
- 8-methyl-3-oxo-decanoyl-ACP + proton + Nicotinamide adenine dinucleotide phosphate - reduced <=> 8-methyl-3-hydroxy-decanoyl-ACP + Nicotinamide adenine dinucleotide phosphate in the cytoplasm. 8-methyl-3-oxo-decanoyl-ACPNADP+ oxidoreductase (EC 1.1.1.100), encoded by C7383_RS09935 or C7383_RS17885 or C7383_RS15210 or C7383_RS21810 or C7383_RS14345 or C7383_RS11480 or C7383_RS09475.
- 8-methyl-3-hydroxy-decanoyl-ACP => 8-methyl-trans-dec-2-enoyl-ACP + Water in the cytoplasm. 8-methyl-3-hydroxy-decanoyl-ACP hydro-lyase (EC 4.2.1.59), no gene assigned.
- 8-methyl-trans-dec-2-enoyl-ACP + proton + Nicotinamide adenine dinucleotide phosphate - reduced => 8-methyl-decanoyl-ACP + Nicotinamide adenine dinucleotide phosphate in the cytoplasm. 8mtdec2eACP[c][e]:nad[c]P+ oxidoreductase (A-specific) (EC 1.3.1.10), no gene assigned.
- 8-methyl-decanoyl-ACP + proton + Malonyl-[acyl-carrier protein] => 10-methyl-3-oxo-dodecanoyl-ACP + acyl carrier protein + Carbon dioxide in the cytoplasm. 8-methyl-decanoyl-ACPmalonyl-[acyl-carrier-protein] C-acyltransferase (decarboxylating) (EC 2.3.1.41), encoded by C7383_RS11485 and unknown gene.
- 10-methyl-3-oxo-dodecanoyl-ACP + proton + Nicotinamide adenine dinucleotide phosphate - reduced <=> 10-methyl-3-hydroxy-dodecanoyl-ACP + Nicotinamide adenine dinucleotide phosphate in the cytoplasm. 10-methyl-3-oxo-dodecanoyl-ACPNADP+ oxidoreductase (EC 1.1.1.100), encoded by C7383_RS14345 or C7383_RS21810 or C7383_RS09475 or C7383_RS11480 or C7383_RS17885 or C7383_RS09935 or C7383_RS15210.
- 10-methyl-3-hydroxy-dodecanoyl-ACP => 10-methyl-trans-dodec-2-enoyl-ACP + Water in the cytoplasm. 10-methyl-3-hydroxy-dodecanoyl-ACP hydro-lyase (EC 4.2.1.59), no gene assigned.
- 10-methyl-trans-dodec-2-enoyl-ACP + proton + Nicotinamide adenine dinucleotide phosphate - reduced => 10-methyl-dodecanoyl-ACP + Nicotinamide adenine dinucleotide phosphate in the cytoplasm. 10mtddec2eACP[c][e]:nad[c]P+ oxidoreductase (A-specific) (EC 1.3.1.10), no gene assigned.
- 10-methyl-dodecanoyl-ACP + proton + Malonyl-[acyl-carrier protein] => 12-methyl-3-oxo-tetra-decanoyl-ACP + acyl carrier protein + Carbon dioxide in the cytoplasm. 10-methyl-dodecanoyl-ACPmalonyl-[acyl-carrier-protein] C-acyltransferase (decarboxylating) (EC 2.3.1.41), encoded by unknown gene and C7383_RS11485.
- 12-methyl-3-oxo-tetra-decanoyl-ACP + proton + Nicotinamide adenine dinucleotide phosphate - reduced <=> 12-methyl-3-hydroxy-tetra-decanoyl-ACP + Nicotinamide adenine dinucleotide phosphate in the cytoplasm. 12-methyl-3-oxo-tetra-decanoyl-ACPNADP+ oxidoreductase (EC 1.1.1.100), encoded by C7383_RS09935 or C7383_RS17885 or C7383_RS15210 or C7383_RS14345 or C7383_RS21810 or C7383_RS09475 or C7383_RS11480.
- 12-methyl-3-hydroxy-tetra-decanoyl-ACP => 12-methyl-trans-tetra-dec-2-enoyl-ACP + Water in the cytoplasm. 12-methyl-3-hydroxy-tetra-decanoyl-ACP hydro-lyase (EC 4.2.1.59), no gene assigned.
- 12-methyl-trans-tetra-dec-2-enoyl-ACP + proton + Nicotinamide adenine dinucleotide - reduced => 12-methyl-tetra-decanoyl-ACP + Nicotinamide adenine dinucleotide in the cytoplasm. 12-methyl-trans-tetra-dec-2-enoyl-ACPNAD+ oxidoreductase (A-specific) (EC 1.3.1.9), no gene assigned.
- 12-methyl-tetra-decanoyl-ACP + proton + Malonyl-[acyl-carrier protein] => 14-methyl-3-oxo-hexa-decanoyl-ACP + acyl carrier protein + Carbon dioxide in the cytoplasm. 12-methyl-tetra-decanoyl-ACPmalonyl-[acyl-carrier-protein] C-acyltransferase (decarboxylating) (EC 2.3.1.41), encoded by unknown gene and C7383_RS11485.
- 14-methyl-3-oxo-hexa-decanoyl-ACP + proton + Nicotinamide adenine dinucleotide phosphate - reduced <=> 14-methyl-3-hydroxy-hexa-decanoyl-ACP + Nicotinamide adenine dinucleotide phosphate in the cytoplasm. 14-methyl-3-oxo-hexa-decanoyl-ACPNADP+ oxidoreductase (EC 1.1.1.100), encoded by C7383_RS17885 or C7383_RS15210 or C7383_RS09935 or C7383_RS09475 or C7383_RS11480 or C7383_RS21810 or C7383_RS14345.
- 14-methyl-3-hydroxy-hexa-decanoyl-ACP => 14-methyl-trans-hexa-dec-2-enoyl-ACP + Water in the cytoplasm. 14-methyl-3-hydroxy-hexa-decanoyl-ACP hydro-lyase (EC 4.2.1.59), no gene assigned.
- 14-methyl-trans-hexa-dec-2-enoyl-ACP + proton + Nicotinamide adenine dinucleotide phosphate - reduced => 14-methyl-hexa-decanoyl-ACP + Nicotinamide adenine dinucleotide phosphate in the cytoplasm. 14mtpalm2eACP[c][e]:nad[c]P+ oxidoreductase (A-specific) (EC 1.3.1.10), no gene assigned.
- 4-methyl-pentanoyl-ACP + proton + Malonyl-[acyl-carrier protein] => 6-methyl-3-oxo-heptanoyl-ACP + acyl carrier protein + Carbon dioxide in the cytoplasm. 4-methyl-pentanoyl-ACPmalonyl-[acyl-carrier-protein] C-acyltransferase (decarboxylating) (EC 2.3.1.41), encoded by unknown gene and C7383_RS11485.
- 6-methyl-3-oxo-heptanoyl-ACP + proton + Nicotinamide adenine dinucleotide phosphate - reduced <=> 6-methyl-3-hydroxy-heptanoyl-ACP + Nicotinamide adenine dinucleotide phosphate in the cytoplasm. 6-methyl-3-oxo-heptanoyl-ACPNADP+ oxidoreductase (EC 1.1.1.100), encoded by C7383_RS17885 or C7383_RS15210 or C7383_RS09935 or C7383_RS21810 or C7383_RS14345 or C7383_RS09475 or C7383_RS11480.
- Butyryl-ACP (n-C4:0ACP) + proton + Malonyl-[acyl-carrier protein] => 3-Oxohexanoyl-[acyl-carrier protein] + acyl carrier protein + Carbon dioxide in the cytoplasm. 3-oxoacyl-[acyl-carrier-protein] synthase (n-C6:0) (EC 2.3.1.41), encoded by C7383_RS11485 and unknown gene.
- 3-Oxohexanoyl-[acyl-carrier protein] + proton + Nicotinamide adenine dinucleotide phosphate - reduced <=> (R)-3-Hydroxyhexanoyl-[acyl-carrier protein] + Nicotinamide adenine dinucleotide phosphate in the cytoplasm. 3-oxoacyl-[acyl-carrier-protein] reductase (n-C6:0) (EC 1.1.1.100), encoded by C7383_RS11480 or C7383_RS09475 or C7383_RS14345 or C7383_RS21810 or C7383_RS17885 or C7383_RS15210 or C7383_RS09935.
- 6-methyl-heptanoyl-ACP + proton + Malonyl-[acyl-carrier protein] => 8-methyl-3-oxo-nonanoyl-ACP + acyl carrier protein + Carbon dioxide in the cytoplasm. 6-methyl-heptanoyl-ACPmalonyl-[acyl-carrier-protein] C-acyltransferase (decarboxylating) (EC 2.3.1.41), encoded by C7383_RS11485 and unknown gene.
- 8-methyl-3-oxo-nonanoyl-ACP + proton + Nicotinamide adenine dinucleotide phosphate - reduced <=> 8-methyl-3-hydroxy-nonanoyl-ACP + Nicotinamide adenine dinucleotide phosphate in the cytoplasm. 8-methyl-3-oxo-nonanoyl-ACPNADP+ oxidoreductase (EC 1.1.1.100), encoded by C7383_RS09935 or C7383_RS17885 or C7383_RS15210 or C7383_RS11480 or C7383_RS09475 or C7383_RS14345 or C7383_RS21810.
- proton + Hexanoyl-ACP (n-C6:0ACP) + Malonyl-[acyl-carrier protein] => 3-Oxooctanoyl-[acyl-carrier protein] + acyl carrier protein + Carbon dioxide in the cytoplasm. 3-oxoacyl-[acyl-carrier-protein] synthase (n-C8:0) (EC 2.3.1.41), encoded by C7383_RS11485 and unknown gene.
- 3-Oxooctanoyl-[acyl-carrier protein] + proton + Nicotinamide adenine dinucleotide phosphate - reduced <=> (R)-3-Hydroxyoctanoyl-[acyl-carrier protein] + Nicotinamide adenine dinucleotide phosphate in the cytoplasm. 3-oxoacyl-[acyl-carrier-protein] reductase (n-C8:0) (EC 1.1.1.100), encoded by C7383_RS14345 or C7383_RS21810 or C7383_RS11480 or C7383_RS09475 or C7383_RS15210 or C7383_RS17885 or C7383_RS09935.
- 8-methyl-nonanoyl-ACP + proton + Malonyl-[acyl-carrier protein] => 10-methyl-3-oxo-undecanoyl-ACP + acyl carrier protein + Carbon dioxide in the cytoplasm. 8-methyl-nonanoyl-ACPmalonyl-[acyl-carrier-protein] C-acyltransferase (decarboxylating) (EC 2.3.1.41), encoded by C7383_RS11485 and unknown gene.
- 10-methyl-3-oxo-undecanoyl-ACP + proton + Nicotinamide adenine dinucleotide phosphate - reduced <=> 10-methyl-3-hydroxy-undecanoyl-ACP + Nicotinamide adenine dinucleotide phosphate in the cytoplasm. 10-methyl-3-oxo-undecanoyl-ACPNADP+ oxidoreductase (EC 1.1.1.100), encoded by C7383_RS21810 or C7383_RS14345 or C7383_RS09475 or C7383_RS11480 or C7383_RS09935 or C7383_RS17885 or C7383_RS15210.
- ATP + Coenzyme A + tetradecanoate (n-C14:0) => AMP + Diphosphate + Tetradecanoyl-CoA (n-C14:0CoA) in the cytoplasm. Fatty-Acid- Coenzyme A Ligase (Tetradecanoate) (EC 6.2.1.3), encoded by C7383_RS14020 or C7383_RS05630.
- ATP + Coenzyme A + Hexadecanoate (n-C16:0) => AMP + Palmitoyl-CoA (n-C16:0CoA) + Diphosphate in the cytoplasm. C160 Fatty Acid Activation (EC 6.2.1.3), encoded by C7383_RS05630 or C7383_RS14020.
- ATP + Coenzyme A + Hexadecenoate (n-C16:1) <=> AMP + Hexadecenoyl-CoA (n-C16:1CoA) + Diphosphate in the cytoplasm. Fatty-Acid- Coenzyme A Ligase (Hexadecenoate), encoded by C7383_RS14020 or C7383_RS05630.
- ATP + Coenzyme A + octadecanoate (n-C18:0) => AMP + Diphosphate + Stearoyl-CoA (n-C18:0CoA) in the cytoplasm. C180 Fatty Acid Activation (EC 6.2.1.3), encoded by C7383_RS05630 or C7383_RS14020.
- ATP + Coenzyme A + octadecenoate (n-C18:1) => AMP + Octadecenoyl-CoA (n-C18:1CoA) + Diphosphate in the cytoplasm. C181 Fatty Acid Activation (EC 6.2.1.3), encoded by C7383_RS05630 or C7383_RS14020.
- ATP + Coenzyme A + Fatty acid (Anteiso-C15:0) <=> fa4coa,Anteiso-C15:0 CoA Anteisopentadecanoyl-CoA + AMP + Diphosphate in the cytoplasm. fatty-acid--CoA ligase (ANTEISO15) (EC 6.2.1.3), encoded by C7383_RS14020 or C7383_RS05630.
- ATP + Coenzyme A + Fatty acid (Anteiso-C17:0) <=> fa12coa,Anteiso-C17:0 CoA Anteisoheptadecanoyl-CoA + AMP + Diphosphate in the cytoplasm. fatty-acid--CoA ligase (ANTEISO17) (EC 6.2.1.3), encoded by C7383_RS05630 or C7383_RS14020.
- ATP + Coenzyme A + Fatty acid (Iso-C14:0) <=> AMP + fa1coa,Iso-C14:0 CoA Isotetradecanoyl-CoA + Diphosphate in the cytoplasm. fatty-acid--CoA ligase (ISO14) (EC 6.2.1.3), encoded by C7383_RS14020 or C7383_RS05630.
- ATP + Coenzyme A + Fatty acid (Iso-C15:0) <=> AMP + fa3coa,Iso-C15:0 CoA Isopentadecanoyl-CoA + Diphosphate in the cytoplasm. fatty-acid--CoA ligase (ISO15) (EC 6.2.1.3), encoded by C7383_RS05630 or C7383_RS14020.
- ATP + Coenzyme A + Fatty acid (iso-C16:0) <=> AMP + fa6coa,Iso-C16:0 CoA Isohexadecanoyl-CoA + Diphosphate in the cytoplasm. fatty-acid--CoA ligase (ISO16) (EC 6.2.1.3), encoded by C7383_RS05630 or C7383_RS14020.
- ATP + Coenzyme A + Fatty acid (Iso-C17:0) <=> AMP + fa11coa, Iso-C17:0 CoA Isoheptadecanoyl-CoA + Diphosphate in the cytoplasm. fatty-acid--CoA ligase (ISO17) (EC 6.2.1.3), encoded by C7383_RS14020 or C7383_RS05630.
- Acetyl-ACP + proton + Malonyl-[acyl-carrier protein] => acyl carrier protein + Acetoacetyl-ACP + Carbon dioxide in the cytoplasm. beta-ketoacyl-ACP synthase (EC 2.3.1.41), encoded by unknown gene and C7383_RS11485.
- Acetoacetyl-ACP + proton + Nicotinamide adenine dinucleotide phosphate - reduced <=> (3R)-3-Hydroxyacyl-[acyl-carrier protein] + Nicotinamide adenine dinucleotide phosphate in the cytoplasm. 3-oxoacyl-[acyl-carrier-protein] reductase (n-C4:0) (EC 1.1.1.100), encoded by C7383_RS11480 or C7383_RS09475 or C7383_RS14345 or C7383_RS21810 or C7383_RS17885 or C7383_RS09935 or C7383_RS15210.

Genes: C7383_RS11480, C7383_RS09475, C7383_RS21810, C7383_RS14345, C7383_RS17885, C7383_RS09935, C7383_RS15210, C7383_RS11485, C7383_RS14020, C7383_RS05630

Subsystem: Fatty acid synthesis